Organism: Gryllotalpicola protaetiae. Proteins placed by automatic annotation (unreviewed entries).

Other members. Genes: D7I44_12525 (A0A387BT92)

Pathway: UDP-alpha-D-xylose biosynthesis (nucleotide-sugar biosynthesis) in Gryllotalpicola protaetiae.
